RNA processing > RNA modification > mRNA methylation > adenosine N6-methylation > E3 ubiquitin ligase (HAKAI)
Gossypium hirsutum, MapMan bin assignment (PLAZA 5.0)

Identifier: 16.5.8.1.2
Parent bin: RNA processing > RNA modification > mRNA methylation > adenosine N6-methylation

Genes assigned to this bin (4):
Gohir.A04G087700 Gohir.A09G163000 Gohir.D04G128100 Gohir.D09G158500
